EMBL GEMs Crocosphaera watsonii WH 8501: Glutathione metabolism
Organism: Crocosphaera watsonii WH 8501
3 reactions and 4 genes.
The model file names no subsystems; reactions are grouped by the subsystem or pathway that their identifiers have in BiGG, VMH, KEGG or MetaCyc, so a group may be only a fragment of its pathway.

1. Glutathione peridoxase (GTHPi), EC 1.11.1.9
   2 Reduced glutathione + Hydrogen peroxide → Oxidized glutathione + 2 H2O  (cytosol)
   Genes: WH8501_RS22360

2. Glutathione hydralase (periplasmic) (GTHRDH_syn), EC 3.4.19, 3.4.19.13
   Reduced glutathione + H2O → Cys-Gly + L-Glutamate  (cytosol)
   Genes: ggt

3. 5-Oxoproline amidohydrolase (ATP-hydrolysing) (ir) (OPAH), EC 3.5.2.9
   ATP + 2 H2O + 5-Oxoproline → ADP + L-Glutamate + H+ + Phosphate  (cytosol)
   Genes: WH8501_RS23730 or WH8501_RS23695